L-isoleucine biosynthesis in Trichophyton rubrum CBS 118892

Class: Amino-acid biosynthesis. Proteins placed by automatic annotation (unreviewed entries).

Sub-pathway: 2-oxobutanoate from L-threonine
Step 1 of 1: threonine ammonia-lyase (EC 4.3.1.19). Genes: TERG_06915 (F2SWJ5)
  L-threonine = 2-oxobutanoate + NH4(+) [RHEA:22108]

Sub-pathway: L-isoleucine from 2-oxobutanoate
Step 1 of 4: acetolactate synthase (EC 2.2.1.6). Genes: TERG_00299 (F2SF34)
  2 pyruvate + H(+) = (2S)-2-acetolactate + CO2 [RHEA:25249]
Step 2 of 4: ketol-acid reductoisomerase (NADP(+)) (EC 1.1.1.86); ketol-acid reductoisomerase [NAD(P)(+)] (EC 1.1.1.383). Genes: TERG_03834 (F2SMB3)
  (2R)-2,3-dihydroxy-3-methylbutanoate + NADP(+) = (2S)-2-acetolactate + NADPH + H(+) [RHEA:22068]
  (2R,3R)-2,3-dihydroxy-3-methylpentanoate + NADP(+) = (S)-2-ethyl-2-hydroxy-3-oxobutanoate + NADPH + H(+) [RHEA:13493]
Step 3 of 4: dihydroxy-acid dehydratase (EC 4.2.1.9). Genes: TERG_03804 (F2SM32)
  (2R)-2,3-dihydroxy-3-methylbutanoate = 3-methyl-2-oxobutanoate + H2O [RHEA:24809]
  (2R,3R)-2,3-dihydroxy-3-methylpentanoate = (S)-3-methyl-2-oxopentanoate + H2O [RHEA:27694]

Not placed at a step:
Other members. Genes: TERG_07605 (F2SYF0)
